EMBL GEMs Sulfitobacter mediterraneus KCTC 32188: Butanoate metabolism
Organism: Sulfitobacter mediterraneus KCTC 32188
3 reactions and 2 genes.
The model file names no subsystems; reactions are grouped by the subsystem or pathway that their identifiers have in BiGG, VMH, KEGG or MetaCyc, so a group may be only a fragment of its pathway.

1. Acetoin dehydrogenase, EC 1.1.1.303
   Nicotinamide adenine dinucleotide + R Acetoin => H+ + Nicotinamide adenine dinucleotide - reduced + Diacetyl  (cytosol)
   Genes: WP_025048453.1

2. Acetoin dehydrogenase
   Nicotinamide adenine dinucleotide phosphate + R Acetoin => H+ + Nicotinamide adenine dinucleotide phosphate - reduced + Diacetyl  (cytosol)
   Genes: WP_025048453.1

3. HCO3 equilibration reaction, EC 4.2.1.1
   CO2 + H2O <=> H+ + Bicarbonate  (cytosol)
   Genes: WP_025047317.1 (can also be spontaneous)

Genes: WP_025048453.1, WP_025047317.1